CTP biosynthesis via de novo pathway in Oryza meridionalis

Class: Pyrimidine metabolism. Proteins placed by automatic annotation (unreviewed entries).

Sub-pathway: CTP from UDP
Step 2 of 2: CTP synthase (glutamine hydrolyzing) (EC 6.3.4.2). Genes: OMERI01G20900 (A0A0E0C4N3), OMERI01G22750 (A0A0E0C5G1), OMERI03G30380 (A0A0E0D6H5), OMERI03G30440 (A0A0E0D6I2), OMERI12G11090 (A0A0E0FD57)
  UTP + L-glutamine + ATP + H2O = CTP + L-glutamate + ADP + phosphate + 2 H(+) [RHEA:26426]

Not placed at a step:
Other members. Genes: OMERI01G41790 (A0A0E0CDC5), OMERI04G10080 (A0A0E0DDN5)
